Glycolysis / Gluconeogenesis - Curtobacterium citreum
KEGG pathway ccit00010
Organism: Curtobacterium citreum (Prokaryotes > Bacteria > Actinomycetota > Curtobacterium)
The steps and any description are KEGG's general ones. This genome's genes are matched to them by orthology.
Class: Metabolism > Carbohydrate metabolism

Glycolysis is the process of converting glucose into pyruvate and generating small amounts of ATP (energy) and NADH (reducing power). It is a central pathway that produces important precursor metabolites: six-carbon compounds of glucose-6P and fructose-6P and three-carbon compounds of glycerone-P, glyceraldehyde-3P, glycerate-3P, phosphoenolpyruvate, and pyruvate. Acetyl-CoA, another important precursor metabolite, is produced by oxidative decarboxylation of pyruvate. When the enzyme genes of this pathway are examined in completely sequenced genomes, the reaction steps of three-carbon compounds from glycerone-P to pyruvate form a conserved core module, which is found in almost all organisms and which sometimes contains operon structures in bacterial genomes. Gluconeogenesis is a synthesis pathway of glucose from noncarbohydrate precursors. It is essentially a reversal of glycolysis with minor variations of alternative paths.

## Glycolysis (Embden-Meyerhof pathway), glucose => pyruvate (module M00001, complete in this genome)
1. alpha-D-Glucose => alpha-D-Glucose 6-phosphate. ATP + alpha-D-Glucose <=> ADP + alpha-D-Glucose 6-phosphate (R01786, EC 2.7.1.2). Catalysed by glucokinase: QPK07_08405; glucokinase: QPK07_03050, QPK07_06565, QPK07_16175. Alternatively: Polyphosphate + alpha-D-Glucose <=> Polyphosphate + alpha-D-Glucose 6-phosphate (R02189, EC 2.7.1.63). Catalysed by polyphosphate glucokinase: QPK07_07445.
2. alpha-D-Glucose 6-phosphate <=> D-Fructose 6-phosphate (R13199, EC 5.3.1.9). Catalysed by glucose-6-phosphate isomerase: pgi (QPK07_13445).
3. D-Fructose 6-phosphate => D-Fructose 1,6-bisphosphate. ATP + D-Fructose 6-phosphate <=> ADP + D-Fructose 1,6-bisphosphate (R00756, EC 2.7.1.11). Catalysed by ATP-dependent phosphofructokinase / diphosphate-dependent phosphofructokinase: QPK07_00475.
4. D-Fructose 1,6-bisphosphate <=> Glycerone phosphate + D-Glyceraldehyde 3-phosphate (R01068, EC 4.1.2.13). Catalysed by fructose-bisphosphate aldolase, class II: fbaA (QPK07_04085), QPK07_13300, QPK07_16190.
5. Glycerone phosphate <=> D-Glyceraldehyde 3-phosphate. D-Glyceraldehyde 3-phosphate <=> Glycerone phosphate (R01015, EC 5.3.1.1). Catalysed by triosephosphate isomerase (TIM): tpiA (QPK07_08880).
6. D-Glyceraldehyde 3-phosphate <=> 3-Phospho-D-glyceroyl phosphate. D-Glyceraldehyde 3-phosphate + Orthophosphate + NAD+ <=> 3-Phospho-D-glyceroyl phosphate + NADH + H+ (R01061, EC 1.2.1.12). Catalysed by glyceraldehyde 3-phosphate dehydrogenase (phosphorylating): gap (QPK07_08890), QPK07_13900.
7. 3-Phospho-D-glyceroyl phosphate <=> 3-Phospho-D-glycerate. ATP + 3-Phospho-D-glycerate <=> ADP + 3-Phospho-D-glyceroyl phosphate (R01512, EC 2.7.2.3). Catalysed by phosphoglycerate kinase: QPK07_08885.
8. 3-Phospho-D-glycerate <=> 2-Phospho-D-glycerate. 2-Phospho-D-glycerate <=> 3-Phospho-D-glycerate (R01518, EC 5.4.2.11). Catalysed by 2,3-bisphosphoglycerate-dependent phosphoglycerate mutase: QPK07_14795, QPK07_16645.
9. 2-Phospho-D-glycerate <=> Phosphoenolpyruvate. 2-Phospho-D-glycerate <=> Phosphoenolpyruvate + H2O (R00658, EC 4.2.1.11). Catalysed by enolase 1/2/3: eno (QPK07_03945), eno (QPK07_16625).
10. Phosphoenolpyruvate => Pyruvate. ATP + Pyruvate <=> ADP + Phosphoenolpyruvate (R00200, EC 2.7.1.40). Catalysed by pyruvate kinase: pyk (QPK07_09085).

## Gluconeogenesis, oxaloacetate => fructose-6P (module M00003, complete in this genome)
1. Oxaloacetate => Phosphoenolpyruvate. GTP + Oxaloacetate <=> GDP + Phosphoenolpyruvate + CO2 (R00431, EC 4.1.1.32). Catalysed by phosphoenolpyruvate carboxykinase (GTP): QPK07_13895. Alternatively: ITP + Oxaloacetate <=> IDP + Phosphoenolpyruvate + CO2 (R00726, EC 4.1.1.32). Catalysed by phosphoenolpyruvate carboxykinase (GTP): QPK07_13895.
2. Phosphoenolpyruvate <=> 2-Phospho-D-glycerate. Reaction R00658 (eno), as in step 9 of module M00001.
3. 2-Phospho-D-glycerate <=> 3-Phospho-D-glycerate. Reaction R01518 (QPK07_14795, QPK07_16645), as in step 8 of module M00001.
4. 3-Phospho-D-glycerate <=> 3-Phospho-D-glyceroyl phosphate. Reaction R01512 (QPK07_08885), as in step 7 of module M00001.
5. 3-Phospho-D-glyceroyl phosphate <=> D-Glyceraldehyde 3-phosphate. Reaction R01061 (gap, QPK07_13900), as in step 6 of module M00001.
6. D-Glyceraldehyde 3-phosphate <=> Glycerone phosphate. Reaction R01015 (tpiA), as in step 5 of module M00001.
7. Glycerone phosphate + D-Glyceraldehyde 3-phosphate <=> D-Fructose 1,6-bisphosphate. Reaction R01068 (fbaA, QPK07_13300, QPK07_16190), as in step 4 of module M00001.
8. D-Fructose 1,6-bisphosphate => D-Fructose 6-phosphate. D-Fructose 1,6-bisphosphate + H2O <=> D-Fructose 6-phosphate + Orthophosphate (R00762, EC 3.1.3.11). Catalysed by fructose-1,6-bisphosphatase II: glpX (QPK07_04090).

## Pyruvate oxidation, pyruvate => acetyl-CoA (module M00307, complete in this genome)
1. Pyruvate + Thiamin diphosphate => 2-(alpha-Hydroxyethyl)thiamine diphosphate. Pyruvate + Thiamin diphosphate <=> 2-(alpha-Hydroxyethyl)thiamine diphosphate + CO2 (R00014, EC 1.2.4.1). Catalysed by pyruvate dehydrogenase E1 component: aceE (QPK07_07090).
2. 2-(alpha-Hydroxyethyl)thiamine diphosphate + Enzyme N6-(lipoyl)lysine <=> [Dihydrolipoyllysine-residue acetyltransferase] S-acetyldihydrolipoyllysine + Thiamin diphosphate (R03270, EC 1.2.4.1). Catalysed by pyruvate dehydrogenase E1 component: aceE.
3. [Dihydrolipoyllysine-residue acetyltransferase] S-acetyldihydrolipoyllysine <=> Acetyl-CoA + Enzyme N6-(dihydrolipoyl)lysine. Acetyl-CoA + Enzyme N6-(dihydrolipoyl)lysine <=> CoA + [Dihydrolipoyllysine-residue acetyltransferase] S-acetyldihydrolipoyllysine (R02569, EC 2.3.1.12). Catalysed by pyruvate dehydrogenase E2 component (dihydrolipoyllysine-residue acetyltransferase): sucB (QPK07_07505).
  Alternative to steps 1-3: Pyruvate => Acetyl-CoA. Pyruvate + CoA + NAD+ <=> Acetyl-CoA + CO2 + NADH + H+ (R00209, EC 1.2.1.104). Catalysed by pyruvate dehydrogenase E1 component: aceE; dihydrolipoyl dehydrogenase: lpdA (QPK07_07510); pyruvate dehydrogenase E2 component (dihydrolipoyllysine-residue acetyltransferase): sucB.
4. Enzyme N6-(dihydrolipoyl)lysine <=> Enzyme N6-(lipoyl)lysine. Enzyme N6-(dihydrolipoyl)lysine + NAD+ <=> Enzyme N6-(lipoyl)lysine + NADH + H+ (R07618, EC 1.8.1.4). Catalysed by dihydrolipoyl dehydrogenase: lpdA.

## Further reactions
  alpha-D-Glucose <=> beta-D-Glucose (R01602, EC 5.1.3.3). Catalysed by aldose 1-epimerase: QPK07_05355, QPK07_14965.
  beta-D-Glucose => beta-D-Glucose 6-phosphate. ATP + beta-D-Glucose <=> ADP + beta-D-Glucose 6-phosphate (R01600, EC 2.7.1.2). Catalysed by glucokinase: QPK07_08405; glucokinase: QPK07_03050, QPK07_06565, QPK07_16175.
  beta-D-Glucose => beta-D-Glucose 6-phosphate. Polyphosphate + beta-D-Glucose <=> Polyphosphate + beta-D-Glucose 6-phosphate (R02187, EC 2.7.1.63). Catalysed by polyphosphate glucokinase: QPK07_07445.
  alpha-D-Glucose 6-phosphate <=> beta-D-Glucose 6-phosphate (R02739, EC 5.3.1.9). Catalysed by glucose-6-phosphate isomerase: pgi.
  alpha-D-Glucose 6-phosphate <=> beta-D-Fructose 6-phosphate (R02740, EC 5.3.1.9). Catalysed by glucose-6-phosphate isomerase: pgi.
  D-Fructose 6-phosphate <=> D-Fructose 1,6-bisphosphate. Diphosphate + D-Fructose 6-phosphate <=> Orthophosphate + D-Fructose 1,6-bisphosphate (R00764, EC 2.7.1.90). Catalysed by ATP-dependent phosphofructokinase / diphosphate-dependent phosphofructokinase: QPK07_00475.
  Acetate => Acetyl-CoA. ATP + Acetate + CoA <=> AMP + Diphosphate + Acetyl-CoA (R00235, EC 6.2.1.1). Catalysed by acetyl-CoA synthetase: QPK07_07145, acs (QPK07_11130).
  Acetaldehyde <=> Acetate. Acetaldehyde + NADP+ + H2O <=> Acetate + NADPH + H+ (R00711, EC 1.2.1.-). Catalysed by aldehyde dehydrogenase: QPK07_08990.
  D-Glucose 1-phosphate => alpha-D-Glucose. D-Glucose 1-phosphate + H2O <=> alpha-D-Glucose + Orthophosphate (R00947, EC 3.1.3.10). Catalysed by glucose-1-phosphatase: QPK07_09525.
  D-Glucose 1-phosphate <=> alpha-D-Glucose 6-phosphate (R00959, EC 5.4.2.2). Catalysed by phosphoglucomutase: pgm (QPK07_03285).
  D-Glucose => alpha-D-Glucose 6-phosphate. Protein N(pi)-phospho-L-histidine + D-Glucose <=> Protein histidine + alpha-D-Glucose 6-phosphate (R02738, EC 2.7.1.199). Catalysed by sugar PTS system EIIA component: QPK07_01920.
  Salicin => Salicin 6-phosphate. Protein N(pi)-phospho-L-histidine + Salicin <=> Protein histidine + Salicin 6-phosphate (R04394, EC 2.7.1.-). Catalysed by sugar PTS system EIIA component: QPK07_01920.
  Salicin 6-phosphate => beta-D-Glucose 6-phosphate. Salicin 6-phosphate + H2O <=> Salicyl alcohol + beta-D-Glucose 6-phosphate (R05134, EC 3.2.1.86). Catalysed by 6-phospho-beta-glucosidase: QPK07_07900.
  Arbutin => Arbutin 6-phosphate. Protein N(pi)-phospho-L-histidine + Arbutin <=> Protein histidine + Arbutin 6-phosphate (R05132, EC 2.7.1.-). Catalysed by sugar PTS system EIIA component: QPK07_01920.
  Arbutin 6-phosphate => beta-D-Glucose 6-phosphate. Arbutin 6-phosphate + H2O <=> Hydroquinone + beta-D-Glucose 6-phosphate (R05133, EC 3.2.1.86). Catalysed by 6-phospho-beta-glucosidase: QPK07_07900.

## Compounds on the reference map, across all species
Pyruvate; Acetyl-CoA; D-Glucose; Acetate; Oxaloacetate; Thiamin diphosphate; Phosphoenolpyruvate; Acetaldehyde; D-Fructose 6-phosphate; D-Glucose 1-phosphate; Glycerone phosphate; D-Glyceraldehyde 3-phosphate; (S)-Lactate; 3-Phospho-D-glycerate; beta-D-Glucose; 3-Phospho-D-glyceroyl phosphate; alpha-D-Glucose; D-Fructose 1,6-bisphosphate; Ethanol; 2-Phospho-D-glycerate; alpha-D-Glucose 6-phosphate; 2,3-Bisphospho-D-glycerate; beta-D-Glucose 6-phosphate; Salicin; 2-(alpha-Hydroxyethyl)thiamine diphosphate; Arbutin; Arbutin 6-phosphate; Salicin 6-phosphate; Enzyme N6-(lipoyl)lysine; Enzyme N6-(dihydrolipoyl)lysine; [Dihydrolipoyllysine-residue acetyltransferase] S-acetyldihydrolipoyllysine

## Modules complete in this genome
  Glycolysis, core module involving three-carbon compounds (M00002)
  Gluconeogenesis, oxaloacetate => fructose-6P (M00003)
  Glycolysis (Embden-Meyerhof pathway), glucose => pyruvate (M00001)
  Pyruvate oxidation, pyruvate => acetyl-CoA (M00307)

## Related pathways
  Citrate cycle (TCA cycle); Pentose phosphate pathway; Starch and sucrose metabolism; Pyruvate metabolism; Propanoate metabolism; Carbon fixation by Calvin cycle
